# Porphyrin metabolism - Cercocebus atys (sooty mangabey)
KEGG pathway caty00860
Organism: Cercocebus atys (sooty mangabey) (Eukaryotes > Animals > Mammals > Primates)
Genes are placed on KEGG's reference pathway by orthology. The organism may not use every step.
Class: Metabolism > Metabolism of cofactors and vitamins

## Heme biosynthesis, animals and fungi, glycine => heme (module M00868, complete in this genome)
(1) Glycine => 5-Aminolevulinate. Succinyl-CoA + Glycine <=> 5-Aminolevulinate + CoA + CO2 (R00830, EC 2.3.1.37). Catalysed by 5-aminolevulinate synthase: ALAS1 (105585547), ALAS2 (105598645).
(2) 5-Aminolevulinate => Porphobilinogen. 2 5-Aminolevulinate <=> Porphobilinogen + 2 H2O (R00036, EC 4.2.1.24). Catalysed by porphobilinogen synthase: ALAD (105600934).
(3) Porphobilinogen => Hydroxymethylbilane. 4 Porphobilinogen + H2O <=> Hydroxymethylbilane + 4 Ammonia (R00084, EC 2.5.1.61). Catalysed by hydroxymethylbilane synthase: HMBS (105582497).
(4) Hydroxymethylbilane => Uroporphyrinogen III. Hydroxymethylbilane <=> Uroporphyrinogen III + H2O (R03165, EC 4.2.1.75). Catalysed by uroporphyrinogen-III synthase: UROS (105578030).
(5) Uroporphyrinogen III => Coproporphyrinogen III. Uroporphyrinogen III <=> Coproporphyrinogen III + 4 CO2 (R03197, EC 4.1.1.37). Catalysed by uroporphyrinogen decarboxylase: UROD (105594599).
(6) Coproporphyrinogen III => Protoporphyrinogen IX. Coproporphyrinogen III + Oxygen <=> Protoporphyrinogen IX + 2 CO2 + 2 H2O (R03220, EC 1.3.3.3). Catalysed by coproporphyrinogen III oxidase: CPOX (105583546).
(7) Protoporphyrinogen IX => Protoporphyrin. Protoporphyrinogen IX + 3 Oxygen <=> Protoporphyrin + 3 Hydrogen peroxide (R03222, EC 1.3.3.4). Catalysed by protoporphyrinogen/coproporphyrinogen III oxidase: PPOX (105589252).
(8) Protoporphyrin => Heme. Protoporphyrin + Fe2+ <=> Heme + 2 H+ (R00310, EC 4.98.1.1). Catalysed by protoporphyrin/coproporphyrin ferrochelatase: FECH (105589962).

## Heme biosynthesis, bacteria, glutamyl-tRNA => coproporphyrin III => heme (module M00926, partly present)
(1) L-Glutamyl-tRNA(Glu) => (S)-4-Amino-5-oxopentanoate. Reaction R04109. No gene is listed for this step.
(2) (S)-4-Amino-5-oxopentanoate => 5-Aminolevulinate. Reaction R02272. No gene is listed for this step.
(3) 5-Aminolevulinate => Porphobilinogen. Reaction R00036 (ALAD), as in step 2 of module M00868.
(4) Porphobilinogen => Hydroxymethylbilane. Reaction R00084 (HMBS), as in step 3 of module M00868.
(5) Hydroxymethylbilane => Uroporphyrinogen III. Reaction R03165 (UROS), as in step 4 of module M00868.
(6) Uroporphyrinogen III => Coproporphyrinogen III. Reaction R03197 (UROD), as in step 5 of module M00868.
(7) Coproporphyrinogen III => Coproporphyrin III. Coproporphyrinogen III + 3 Oxygen <=> Coproporphyrin III + 3 Hydrogen peroxide (R04178, EC 1.3.3.15). Catalysed by protoporphyrinogen/coproporphyrinogen III oxidase: PPOX.
(8) Coproporphyrin III => Fe-coproporphyrin III. Fe-coproporphyrin III + 2 H+ <=> Coproporphyrin III + Fe2+ (R11329, EC 4.99.1.9). Catalysed by protoporphyrin/coproporphyrin ferrochelatase: FECH.
(9) Fe-coproporphyrin III => Heme. Reaction R11522. No gene is listed for this step.

## Further reactions
L-Glutamate => L-Glutamyl-tRNA(Glu). tRNA(Glu) + L-Glutamate + ATP <=> L-Glutamyl-tRNA(Glu) + Diphosphate + AMP (R05578, EC 6.1.1.17). Catalysed by glutamyl-tRNA synthetase: EARS2 (105586154); bifunctional glutamyl/prolyl-tRNA synthetase: EPRS1 (105577112).
Cob(II)yrinate a,c diamide => Adenosyl cobyrinate a,c diamide. 2 ATP + 2 Cob(II)yrinate a,c diamide + [Reduced NADPH---hemoprotein reductase] <=> 2 Triphosphate + 2 Adenosyl cobyrinate a,c diamide + [Oxidized NADPH---hemoprotein reductase] (R12184, EC 2.5.1.17). Catalysed by cob(I)alamin adenosyltransferase: MMAB (105573218).
Cob(I)yrinate a,c diamide => Adenosyl cobyrinate a,c diamide. Cob(I)yrinate a,c diamide + ATP <=> Adenosyl cobyrinate a,c diamide + Triphosphate (R05220, EC 2.5.1.17). Catalysed by cob(I)alamin adenosyltransferase: MMAB.
Uroporphyrinogen I => Coproporphyrinogen I. Uroporphyrinogen I <=> Coproporphyrinogen I + 4 CO2 (R04972, EC 4.1.1.37). Catalysed by uroporphyrinogen decarboxylase: UROD.
Heme <=> Biliverdin + Fe2+. Heme + 3 [Reduced NADPH---hemoprotein reductase] + 3 Oxygen <=> Biliverdin + CO + Fe2+ + 3 [Oxidized NADPH---hemoprotein reductase] + 3 H2O (R00311, EC 1.14.14.18). Catalysed by heme oxygenase 1: HMOX1 (105575783); heme oxygenase 2: HMOX2 (105572109).
Fe2+ => Fe3+. Oxygen + 4 Fe2+ + 4 H+ <=> 4 Fe3+ + 2 H2O (R00078, EC 1.16.3.1). Catalysed by ferritin heavy chain: FTH1 (105577573); ceruloplasmin: CP (105597311), 105598310; ferritin light chain: 105582088, FTL (105595266); hephaestin: HEPH (105586161), HEPHL1 (105594137); ferritin, mitochondrial: FTMT (105599666); frataxin: FXN (105584150).
Biliverdin => Bilirubin. Bilirubin + NAD+ <=> Biliverdin + NADH + H+ (R02391, EC 1.3.1.24). Catalysed by biliverdin reductase: BLVRA (105596923); biliverdin reductase / flavin reductase: BLVRB (105597983).
Bilirubin => Bilirubin beta-diglucuronide. 2 UDP-glucuronate + Bilirubin <=> 2 UDP + Bilirubin beta-diglucuronide (R02389, EC 2.4.1.17). Catalysed by glucuronosyltransferase: 105578500, 105578518, UGT2B15 (105596103), 105596104, 105596105, 105596174, UGT2B4 (105596175), 105596177, UGT2A3 (105596178), UGT2A1 (105596183).
Bilirubin beta-diglucuronide => D-Urobilinogen. Bilirubin beta-diglucuronide + 2 H2O + 3 Reduced acceptor <=> D-Urobilinogen + 2 D-Glucuronate + 3 Acceptor (R04979, EC 3.2.1.31). Catalysed by beta-glucuronidase: 105581544, 105593425, GUSB (105593433).
Biliverdin => Bilirubin. Bilirubin + NADP+ <=> Biliverdin + NADPH + H+ (R02393, EC 1.3.1.24). Catalysed by biliverdin reductase: BLVRA; biliverdin reductase / flavin reductase: BLVRB.
Heme => Cytochrome c. Cytochrome c <=> Apocytochrome c + Heme (R02480, EC 4.4.1.17). Catalysed by cytochrome c heme-lyase: 105574729.
Heme => Heme O. Heme + H2O + trans,trans-Farnesyl diphosphate <=> Heme O + Diphosphate (R07411, EC 2.5.1.141). Catalysed by heme o synthase: 105581288.
Heme O => Heme A. Heme O + H2O + 2 Acceptor <=> Heme A + 2 Reduced acceptor (R07412, EC 1.17.99.9). Catalysed by heme a synthase: COX15 (105581823).
Cob(I)alamin => Cobamide coenzyme. ATP + Cob(I)alamin <=> Triphosphate + Cobamide coenzyme (R01492, EC 2.5.1.17). Catalysed by cob(I)alamin adenosyltransferase: MMAB.
Cobinamide => Adenosyl cobinamide. ATP + Cobinamide <=> Triphosphate + Adenosyl cobinamide (R07268, EC 2.5.1.17). Catalysed by cob(I)alamin adenosyltransferase: MMAB.

## Modules complete in this genome
Heme biosynthesis, animals and fungi, glycine => heme (M00868)
